GDP-alpha-D-mannose biosynthesis in Mandrillus leucophaeus

Class: Nucleotide-sugar biosynthesis. Proteins placed by automatic annotation (unreviewed entries).

Sub-pathway: alpha-D-mannose 1-phosphate from D-fructose 6-phosphate
Step 1 of 2: mannose-6-phosphate isomerase (EC 5.3.1.8). Genes: ENSMLEG00000033561.1 (A0A2K5YTF3)
  D-mannose 6-phosphate = D-fructose 6-phosphate [RHEA:12356]
Step 2 of 2: phosphomannomutase (EC 5.4.2.8). Genes: ENSMLEG00000030064.1 (A0A2K5Y8G8), ENSMLEG00000043254.1 (A0A2K6AE86)
  alpha-D-mannose 1-phosphate = D-mannose 6-phosphate [RHEA:11140]

Sub-pathway: GDP-alpha-D-mannose from alpha-D-mannose 1-phosphate (GTP route)
Step 1 of 1: mannose-1-phosphate guanylyltransferase (EC 2.7.7.13). Genes: ENSMLEG00000028013.1 (A0A2K5XWZ2)
  alpha-D-mannose 1-phosphate + GTP + H(+) = GDP-alpha-D-mannose + diphosphate [RHEA:15229]
